Pantothenate and CoA biosynthesis in unclassified Christensenellaceae-Catabacteriaceae (metagenomic species pangenome msp_1485)
Subsystem of Gut microbiome atlas model msp_1485, a genome-scale metabolic model of unclassified Christensenellaceae-Catabacteriaceae (metagenomic species pangenome msp_1485). It holds 6 reactions.
The model file names no subsystems; reactions are grouped by the subsystem or pathway that their identifiers have in BiGG, VMH, KEGG or MetaCyc, so a group may be only a fragment of its pathway.

- 2,3-Dihydroxy-isovalerate => H2O + 3-Methyl-2-oxobutanoate in the cytosol. 2,3-Dihydroxy-3-methylbutanoate hydro-lyase (EC 4.2.1.9), no gene assigned.
- NADPH + H+ + 2-Dehydropantoate => NADP + Pantoate in the cytosol. (R)-Pantoate:NADP+ 2-oxidoreductase (EC 1.1.1.169), no gene assigned.
- H+ + (R)-4'-Phosphopantothenoyl-L-cysteine => CO2 + Phosphopantetheine in the cytosol. N-[(R)-4'-Phosphopantothenoyl]-L-cysteine carboxy-lyase (EC 4.1.1.36), no gene assigned.
- ATP + Phosphopantetheine <=> PPi + Dephospho-CoA in the cytosol. ATP:pantetheine-4'-phosphate adenylyltransferase (EC 2.7.7.3), no gene assigned.
- ATP + Dephospho-CoA => ADP + CoA in the cytosol. ATP:dephospho-CoA 3'-phosphotransferase (EC 2.7.1.24), no gene assigned.
- ATP + PAN => ADP + 4-phosphopantothenate in the cytosol. ATP:pantothenate 4'-phosphotransferase (EC 2.7.1.33), no gene assigned.